4-aminobutanoate degradation in Botrytis hyacinthi

Class: Amino-acid degradation. Proteins placed by automatic annotation (unreviewed entries).

Member: succinate-semialdehyde dehydrogenase (NAD(+)) (EC 1.2.1.24); succinate-semialdehyde dehydrogenase [NAD(P)(+)] (EC 1.2.1.16); succinate-semialdehyde dehydrogenase (NADP(+)) (EC 1.2.1.79). Genes: BHYA_0170g00070 (A0A4Z1GE95)
  succinate semialdehyde + NAD(+) + H2O = succinate + NADH + 2 H(+) [RHEA:13217]
  succinate semialdehyde + NADP(+) + H2O = succinate + NADPH + 2 H(+) [RHEA:13213]
